Pathway: Carbon fixation in photosynthetic organisms - Bradyrhizobium barranii subsp. barranii
KEGG pathway bban00710
Organism: Bradyrhizobium barranii subsp. barranii (Prokaryotes > Bacteria > Alphaproteobacteria > Bradyrhizobium)
Genes are placed on KEGG's reference pathway by orthology. The organism may not use every step.
Class: Metabolism > Energy metabolism

## Reductive pentose phosphate cycle (Calvin cycle) (module M00165, complete in this genome)
1. CO2 + D-Ribulose 1,5-bisphosphate => 3-Phospho-D-glycerate. D-Ribulose 1,5-bisphosphate + CO2 + H2O <=> 2 3-Phospho-D-glycerate (R00024, EC 4.1.1.39). Catalysed by ribulose-bisphosphate carboxylase large chain: J4G43_014270; ribulose-bisphosphate carboxylase small chain: J4G43_014275.
2. 3-Phospho-D-glycerate => 3-Phospho-D-glyceroyl phosphate. ATP + 3-Phospho-D-glycerate <=> ADP + 3-Phospho-D-glyceroyl phosphate (R01512, EC 2.7.2.3). Catalysed by phosphoglycerate kinase: J4G43_046205.
3. 3-Phospho-D-glyceroyl phosphate => D-Glyceraldehyde 3-phosphate. D-Glyceraldehyde 3-phosphate + Orthophosphate + NAD+ <=> 3-Phospho-D-glyceroyl phosphate + NADH + H+ (R01061, EC 1.2.1.12). Catalysed by glyceraldehyde 3-phosphate dehydrogenase (phosphorylating): gap (J4G43_046200).
4. D-Glyceraldehyde 3-phosphate <=> Glycerone phosphate (R01015, EC 5.3.1.1). Catalysed by triosephosphate isomerase (TIM): tpiA (J4G43_029080).
5. D-Glyceraldehyde 3-phosphate + Glycerone phosphate => D-Fructose 1,6-bisphosphate. D-Fructose 1,6-bisphosphate <=> Glycerone phosphate + D-Glyceraldehyde 3-phosphate (R01068, EC 4.1.2.13). Catalysed by fructose-bisphosphate aldolase, class I: J4G43_046215; fructose-bisphosphate aldolase, class II: fba (J4G43_014265), fba (J4G43_046210).
6. D-Fructose 1,6-bisphosphate => D-Fructose 6-phosphate. D-Fructose 1,6-bisphosphate + H2O <=> D-Fructose 6-phosphate + Orthophosphate (R00762, EC 3.1.3.11). Catalysed by fructose-1,6-bisphosphatase I: J4G43_014250; fructose-1,6-bisphosphatase II / sedoheptulose-1,7-bisphosphatase: glpX (J4G43_025070).
7. D-Fructose 6-phosphate + D-Glyceraldehyde 3-phosphate <=> D-Erythrose 4-phosphate + D-Xylulose 5-phosphate (R01067, EC 2.2.1.1). Catalysed by transketolase: tkt (J4G43_010585), tkt (J4G43_014260), tkt (J4G43_046195).
8. D-Erythrose 4-phosphate + Glycerone phosphate => Sedoheptulose 1,7-bisphosphate. Sedoheptulose 1,7-bisphosphate <=> Glycerone phosphate + D-Erythrose 4-phosphate (R01829, EC 4.1.2.13). Catalysed by fructose-bisphosphate aldolase, class I: J4G43_046215; fructose-bisphosphate aldolase, class II: fba.
9. From the product of step 7: D-Erythrose 4-phosphate + D-Fructose 6-phosphate => Sedoheptulose 7-phosphate + D-Glyceraldehyde 3-phosphate. Sedoheptulose 7-phosphate + D-Glyceraldehyde 3-phosphate <=> D-Erythrose 4-phosphate + D-Fructose 6-phosphate (R08575, EC 2.2.1.2). Catalysed by transaldolase: tal (J4G43_010610); transaldolase / glucose-6-phosphate isomerase: J4G43_041600.
10. From the product of step 8: Sedoheptulose 1,7-bisphosphate => Sedoheptulose 7-phosphate. Sedoheptulose 1,7-bisphosphate + H2O <=> Sedoheptulose 7-phosphate + Orthophosphate (R01845, EC 3.1.3.11, 3.1.3.37). Catalysed by fructose-1,6-bisphosphatase II / sedoheptulose-1,7-bisphosphatase: glpX.
11. Sedoheptulose 7-phosphate + D-Glyceraldehyde 3-phosphate <=> D-Ribose 5-phosphate + D-Xylulose 5-phosphate (R01641, EC 2.2.1.1). Catalysed by transketolase: tkt.
12. D-Ribose 5-phosphate <=> D-Ribulose 5-phosphate (R01056, EC 5.3.1.6). Catalysed by ribose 5-phosphate isomerase A: rpiA (J4G43_020600); ribose 5-phosphate isomerase B: rpiB (J4G43_022965).
13. From the product of step 11: D-Xylulose 5-phosphate => D-Ribulose 5-phosphate. D-Ribulose 5-phosphate <=> D-Xylulose 5-phosphate (R01529, EC 5.1.3.1). Catalysed by ribulose-phosphate 3-epimerase: rpe (J4G43_014285), rpe (J4G43_034050).
14. D-Ribulose 5-phosphate => D-Ribulose 1,5-bisphosphate. ATP + D-Ribulose 5-phosphate <=> ADP + D-Ribulose 1,5-bisphosphate (R01523, EC 2.7.1.19). Catalysed by phosphoribulokinase: J4G43_014255.

## CAM (Crassulacean acid metabolism), dark (module M00168, complete in this genome)
1. Phosphoenolpyruvate + CO2 => Oxaloacetate. Orthophosphate + Oxaloacetate <=> H2O + Phosphoenolpyruvate + CO2 (R00345, EC 4.1.1.31). Catalysed by phosphoenolpyruvate carboxylase: ppc (J4G43_016890).
2. Oxaloacetate => (S)-Malate. (S)-Malate + NAD+ <=> Oxaloacetate + NADH + H+ (R00342, EC 1.1.1.37). Catalysed by malate dehydrogenase: mdh (J4G43_002110).

## CAM (Crassulacean acid metabolism), light (module M00169, complete in this genome)
1. (S)-Malate <=> Pyruvate + CO2. (S)-Malate + NADP+ <=> Pyruvate + CO2 + NADPH + H+ (R00216, EC 1.1.1.40). Catalysed by malate dehydrogenase (oxaloacetate-decarboxylating)(NADP+): J4G43_023570, J4G43_038485.
2. Pyruvate => Phosphoenolpyruvate. ATP + Pyruvate + Orthophosphate <=> AMP + Phosphoenolpyruvate + Diphosphate (R00206, EC 2.7.9.1). Catalysed by pyruvate, orthophosphate dikinase: ppdK (J4G43_013995).

## Further reactions
- Oxaloacetate => Phosphoenolpyruvate. ATP + Oxaloacetate <=> ADP + Phosphoenolpyruvate + CO2 (R00341, EC 4.1.1.49). Catalysed by phosphoenolpyruvate carboxykinase (ATP): J4G43_048740.

## Modules complete in this genome
- CAM (Crassulacean acid metabolism), dark (M00168)
- Reductive pentose phosphate cycle (Calvin cycle) (M00165)
- CAM (Crassulacean acid metabolism), light (M00169)
